Protein modification > phosphorylation > CMGC protein kinase superfamily > CDK protein kinase families > protein kinase (CDKA)
Brachypodium distachyon, MapMan bin assignment (PLAZA 5.0)

Identifier: 18.4.3.1.1
Parent bin: Protein modification > phosphorylation > CMGC protein kinase superfamily > CDK protein kinase families

Genes assigned to this bin (2):
- LOC100821247 (cyclin-dependent kinase A-1)
- LOC100829615 (cyclin-dependent kinase A-2)
